Organism: Novosphingobium olei. Proteins placed by automatic annotation (unreviewed entries).

Sub-pathway: L-isoleucine from 2-oxobutanoate
Step 1 of 4: acetolactate synthase (EC 2.2.1.6). Genes: ilvB (HHL27_08060, A0A7Y0BNJ6), ilvN (HHL27_08065, A0A7Y0G948)
  2 pyruvate + H(+) = (2S)-2-acetolactate + CO2 [RHEA:25249]
Step 2 of 4: ketol-acid reductoisomerase (NADP(+)) (EC 1.1.1.86); ketol-acid reductoisomerase [NAD(P)(+)] (EC 1.1.1.383). Genes: ilvC (HHL27_08070, A0A7Y0G8Z3)
  (2R)-2,3-dihydroxy-3-methylbutanoate + NADP(+) = (2S)-2-acetolactate + NADPH + H(+) [RHEA:22068]
  (2R,3R)-2,3-dihydroxy-3-methylpentanoate + NADP(+) = (S)-2-ethyl-2-hydroxy-3-oxobutanoate + NADPH + H(+) [RHEA:13493]
Step 3 of 4: dihydroxy-acid dehydratase (EC 4.2.1.9). Genes: ilvD (HHL27_14495, A0A7Y0GAB2)
  (2R)-2,3-dihydroxy-3-methylbutanoate = 3-methyl-2-oxobutanoate + H2O [RHEA:24809]
  (2R,3R)-2,3-dihydroxy-3-methylpentanoate = (S)-3-methyl-2-oxopentanoate + H2O [RHEA:27694]
Step 4 of 4: branched-chain-amino-acid transaminase (EC 2.6.1.42). Genes: HHL27_00240 (A0A7Y0G8I6)
  L-valine + 2-oxoglutarate = 3-methyl-2-oxobutanoate + L-glutamate [RHEA:24813]
  L-isoleucine + 2-oxoglutarate = (S)-3-methyl-2-oxopentanoate + L-glutamate [RHEA:24801]
  L-leucine + 2-oxoglutarate = 4-methyl-2-oxopentanoate + L-glutamate [RHEA:18321]

Pathway: L-isoleucine biosynthesis (amino-acid biosynthesis) in Novosphingobium olei.
